Organism: Ceratophyllum demersum
Source: MapMan bin assignment (PLAZA 5.0)

Transverse filament protein of synaptonemal complex (2):
CDE10G0427, CDE10G0763

SHOC1-PTD heterodimer (2):
CDE08G0179 CDE08G1090

Accessory protein (1):
CDE07G1537

Pachytene checkpoint protein (1):
CDE09G0716

Accessory protein (2):
CDE06G2539, CDE02G3773

MapMan bin: Cell cycle organisation > mitosis and meiosis > meiotic recombination > meiotic crossover > class I interference-sensitive crossover pathway
Identifier: 13.3.5.5.1
Parent bin: Cell cycle organisation > mitosis and meiosis > meiotic recombination > meiotic crossover
Child terms with annotated genes: Cell cycle organisation > mitosis and meiosis > meiotic recombination > meiotic crossover > class I interference-sensitive crossover pathway > transverse filament protein of synaptonemal complex (ZYP1/ZIP1) (2); Cell cycle organisation > mitosis and meiosis > meiotic recombination > meiotic crossover > class I interference-sensitive crossover pathway > SHOC1-PTD heterodimer (2); Cell cycle organisation > mitosis and meiosis > meiotic recombination > meiotic crossover > class I interference-sensitive crossover pathway > accessory protein (SPO22/ZIP4) (1); Cell cycle organisation > mitosis and meiosis > meiotic recombination > meiotic crossover > class I interference-sensitive crossover pathway > pachytene checkpoint protein (PCH2/CRC1) (1); Cell cycle organisation > mitosis and meiosis > meiotic recombination > meiotic crossover > class I interference-sensitive crossover pathway > accessory protein (HEI10/ZIP3) (2)
